# A6HQB0
Organism: Rattus norvegicus (translated from human by orthology)
Evidence: text mining, prediction, high-throughput screens or automatic expansion of pathway diagrams; not curated as such by hand
Identifier: A6HQB0

Text-mined or predicted regulation:
1. Transcription factors without a cited paper, each regulates transcription of A6HQB0: A0A8I5ZMQ8, Esr1, Foxa1, Prdm14, Tal1, Tfap2c [PAZAR, DoRothEA confidence D]; Egr1 [HOCOMOCO, PAZAR, DoRothEA confidence C]; Mitf [ARACNe-GTEx, PAZAR, DoRothEA confidence D]